(R)-pantothenate biosynthesis in Pedobacter chinensis

Class: Cofactor biosynthesis. Proteins placed by automatic annotation (unreviewed entries).

Sub-pathway: (R)-pantoate from 3-methyl-2-oxobutanoate
Step 1 of 2: 3-methyl-2-oxobutanoate hydroxymethyltransferase (EC 2.1.2.11). Genes: panB (DU508_18040, A0A369PR88)
  (6R)-5,10-methylene-5,6,7,8-tetrahydrofolate + 3-methyl-2-oxobutanoate + H2O = 2-dehydropantoate + (6S)-5,6,7,8-tetrahydrofolate [RHEA:11824]
Step 2 of 2: 2-dehydropantoate 2-reductase (EC 1.1.1.169). Genes: DU508_06575 (A0A369PX64)
  (R)-pantoate + NADP(+) = 2-dehydropantoate + NADPH + H(+) [RHEA:16233]

Sub-pathway: beta-alanine from L-aspartate
Step 1 of 1: aspartate 1-decarboxylase (EC 4.1.1.11). Genes: panD (DU508_19730, A0A369PVM5)
  L-aspartate + H(+) = beta-alanine + CO2 [RHEA:19497]

Sub-pathway: (R)-pantothenate from (R)-pantoate and beta-alanine
Step 1 of 1: pantoate--beta-alanine ligase (AMP-forming) (EC 6.3.2.1). Genes: panC (DU508_19725, A0A369PV24)
  (R)-pantoate + beta-alanine + ATP = (R)-pantothenate + AMP + diphosphate + H(+) [RHEA:10912]
